5-phospho-alpha-D-ribose 1-diphosphate biosynthesis in Ursus americanus

Class: Metabolic intermediate biosynthesis. Proteins placed by automatic annotation (unreviewed entries).

Sub-pathway: 5-phospho-alpha-D-ribose 1-diphosphate from D-ribose 5-phosphate (route I)
Step 1 of 1: ribose-phosphate diphosphokinase (EC 2.7.6.1). Genes: PRPS2 (A0A452SQS2)
  D-ribose 5-phosphate + ATP = 5-phospho-alpha-D-ribose 1-diphosphate + AMP + H(+) [RHEA:15609]

Not placed at a step:
Other members. Genes: ENSUAMG00000018184.1 (A0A452RUN4)
